Organism: Coleofasciculus chthonoplastes PCC 7420. Proteins placed by automatic annotation (unreviewed entries).

Sub-pathway: agmatine from L-arginine
Step 1 of 1: arginine decarboxylase (EC 4.1.1.19). Genes: speA (MC7420_2320, B4VSF6)
  L-arginine + H(+) = agmatine + CO2 [RHEA:17641]

Pathway: agmatine biosynthesis (amine and polyamine biosynthesis) in Coleofasciculus chthonoplastes PCC 7420.
